Organism: Physcomitrium patens
Source: MapMan bin assignment (PLAZA 5.0)

Genes assigned to this bin (2):
- LOC112286941 (T-complex protein 1 subunit eta)
- LOC112292904 (T-complex protein 1 subunit eta)

MapMan bin: Cytoskeleton organisation > actin and tubulin folding > CCT chaperonin folding complex > subunit eta (CCT7)
Identifier: 20.3.1.7
Parent bin: Cytoskeleton organisation > actin and tubulin folding > CCT chaperonin folding complex
